Pentose phosphate pathway in Bifidobacterium mongoliense DSM 21395

Class: Carbohydrate degradation. Proteins placed by automatic annotation (unreviewed entries).

Sub-pathway: D-ribose 5-phosphate from D-ribulose 5-phosphate (non-oxidative stage)
Step 1 of 1: ribose-5-phosphate isomerase (EC 5.3.1.6). Genes: rpiA (BMON_0884, A0A087BWR1)
  aldehydo-D-ribose 5-phosphate = D-ribulose 5-phosphate [RHEA:14657]

Sub-pathway: D-glyceraldehyde 3-phosphate and beta-D-fructose 6-phosphate from D-ribose 5-phosphate and D-xylulose 5-phosphate (non-oxidative stage)
Step 2 of 3: transaldolase (EC 2.2.1.2). Genes: tal (BMON_0750, A0A087C0P4)
  D-sedoheptulose 7-phosphate + D-glyceraldehyde 3-phosphate = D-erythrose 4-phosphate + beta-D-fructose 6-phosphate [RHEA:17053]

Sub-pathway: D-ribulose 5-phosphate from D-glucose 6-phosphate (oxidative stage)
Step 1 of 3: glucose-6-phosphate dehydrogenase (NADP(+)) (EC 1.1.1.49); glucose-6-phosphate dehydrogenase [NAD(P)(+)] (EC 1.1.1.363). Genes: zwf (BMON_1785, A0A087BU28)
  D-glucose 6-phosphate + NADP(+) = 6-phospho-D-glucono-1,5-lactone + NADPH + H(+) [RHEA:15841]
Step 2 of 3: 6-phosphogluconolactonase (EC 3.1.1.31). Genes: pgl (BMON_1783, A0A087BU26)
  6-phospho-D-glucono-1,5-lactone + H2O = 6-phospho-D-gluconate + H(+) [RHEA:12556]
Step 3 of 3: phosphogluconate dehydrogenase (NADP(+)-dependent, decarboxylating) (EC 1.1.1.44). Genes: BMON_1907 (A0A087BSU1)
  6-phospho-D-gluconate + NADP(+) = D-ribulose 5-phosphate + CO2 + NADPH [RHEA:10116]
